UDP-α-D-galacturonate biosynthesis I (from UDP-D-glucuronate)

Organism: Manihot esculenta
Source: CassavaCyc enzyme list, placed on PMN pathways by enzyme name (computationally predicted pathway/genome database)

Reactions in order:
1. UDP-α-D-glucuronate => UDP-α-D-galacturonate (EC 5.1.3.6; UDP-GLUCURONATE-4-EPIMERASE-RXN)
   enzyme: UDP-glucuronate 4-epimerase, encoded by Manes.05G046800, Manes.03G144400, Manes.01G074000, Manes.06G136800, Manes.14G033800, Manes.01G266700, Manes.14G147600, Manes.15G056600

Genes (8): Manes.05G046800, Manes.03G144400, Manes.01G074000, Manes.06G136800, Manes.14G033800, Manes.01G266700, Manes.14G147600, Manes.15G056600

Identifier: PWY-4861
Synonyms: UDP-galacturonic acid biosynthesis; UDP-GalA biosynthesis; UDP-D-galacturonate biosynthesis I (from UDP-D-glucuronate)
Pathway class: UDP-sugar Biosynthesis
Part of: UDP-sugars interconversion
Evidence in the reference record: computational

Summary (from the reference record of this pathway):
General Information: Galacturonate (GalA) is a major sugar residue of plant polysaccharides and a minor component of some plant arabinogalactan proteins [PMID 8727785]. GalA is also found in various cell-surface polysaccharides of different Gram-negative and Gram-positive bacteria (for review, see [PMID 15563616]). The incorporation of GalA into those polysaccharides is performed by transfer of the GalA residue from its activated nucleotide-sugar form: UDP-α-D-galacturonate (UDP-GalA). This nucleotide sugar is formed through the conversion of UDP-α-D-glucuronate (UDP-GlcA) to UDP-GalA by a nucleotide-sugar 4-epimerase. For some plants, the UDP-α-D-glucuronate biosynthesis (from myo-inositol) leading to the formation of UDP-GlcA from myo-inositol was shown to be a major source of UDP-GalA. However, myo-inositol is not always a quantitatively important source of carbon for cell wall uronide and pentose units.
